AMP biosynthesis via de novo pathway in Flavobacterium sandaracinum

Class: Purine metabolism. Proteins placed by automatic annotation (unreviewed entries).

Sub-pathway: AMP from IMP
Step 1 of 2: adenylosuccinate synthase (EC 6.3.4.4). Genes: purA (E0F91_12925, A0A4R5CPB6)
  IMP + L-aspartate + GTP = N(6)-(1,2-dicarboxyethyl)-AMP + GDP + phosphate + 2 H(+) [RHEA:15753]
Step 2 of 2: adenylosuccinate lyase (EC 4.3.2.2). Genes: E0F91_01020 (A0A4R5D750)
  N(6)-(1,2-dicarboxyethyl)-AMP = fumarate + AMP [RHEA:16853]
  (2S)-2-[5-amino-1-(5-phospho-beta-D-ribosyl)imidazole-4-carboxamido]succinate = 5-amino-1-(5-phospho-beta-D-ribosyl)imidazole-4-carboxamide + fumarate [RHEA:23920]
